Organism: Eurystomus gularis. Proteins placed by automatic annotation (unreviewed entries).

Member: tRNA carboxymethyluridine synthase (EC 2.3.1.311). Genes: Elp3 (EURGUL_R12912, A0A7L4DKP3)
  uridine(34) in tRNA + acetyl-CoA + S-adenosyl-L-methionine + H2O = 5-(carboxymethyl)uridine(34) in tRNA + 5'-deoxyadenosine + L-methionine + CoA + 2 H(+) [RHEA:61020]
Other members. Genes: Elp6 (EURGUL_R02810, A0A7L4CWP3), Urm1 (EURGUL_R04374, A0A7L4CXI0), Elp4 (EURGUL_R01268, A0A7L4CY61), Elp1 (EURGUL_R14232, A0A7L4D2D1), Elp2 (EURGUL_R02639, A0A7L4DM01), Elp5 (EURGUL_R14922, A0A7L4DSQ7)

Pathway: 5-methoxycarbonylmethyl-2-thiouridine-tRNA biosynthesis (trna modification) in Eurystomus gularis.
